CTP biosynthesis via salvage pathway in Candidatus Malacoplasma girerdii

Class: Pyrimidine metabolism. Proteins placed by automatic annotation (unreviewed entries).

Sub-pathway: CTP from cytidine
Step 1 of 3: uridine/cytidine kinase (EC 2.7.1.48). Genes: udk (MGM1_3450, A0A097ST19)
  cytidine + ATP = CMP + ADP + H(+) [RHEA:24674]
  uridine + ATP = UMP + ADP + H(+) [RHEA:16825]
